Organism: Rhipicephalus microplus. Proteins placed by automatic annotation (unreviewed entries).

Other members. Genes: A0A0B4PM33

Pathway: protein sumoylation (protein modification) in Rhipicephalus microplus.
